# Coenzyme metabolism > FMN/FAD biosynthesis

Organism: Lactuca sativa
Source: MapMan bin assignment (PLAZA 5.0)

Coenzyme metabolism > FMN/FAD biosynthesis > ribitol kinase (1):
- Lsat_1_v5_gn_7_54281

Coenzyme metabolism > FMN/FAD biosynthesis > FMN hydrolase (1):
- Lsat_1_v5_gn_9_48761

Coenzyme metabolism > FMN/FAD biosynthesis > FAD synthetase (RibF) (1):
- Lsat_1_v5_gn_0_15460

Coenzyme metabolism > FMN/FAD biosynthesis > FAD pyrophosphatase (1):
Lsat_1_v5_gn_5_163580

Coenzyme metabolism > FMN/FAD biosynthesis > monofunctional GTP cyclohydrolase II (RibA) (1):
Lsat_1_v5_gn_5_166481

Coenzyme metabolism > FMN/FAD biosynthesis > bifunctional GTP cyclohydrolase II (RibA) and DHBP synthase (RibB) (3):
Lsat_1_v5_gn_5_108740, Lsat_1_v5_gn_9_115140, Lsat_1_v5_gn_9_116761

Coenzyme metabolism > FMN/FAD biosynthesis > pyrimidine deaminase (PyrD) (1):
Lsat_1_v5_gn_4_36200

Coenzyme metabolism > FMN/FAD biosynthesis > pyrimidine reductase (PyrR) (3):
Lsat_1_v5_gn_8_109000 Lsat_1_v5_gn_7_32541 Lsat_1_v5_gn_3_24661

Coenzyme metabolism > FMN/FAD biosynthesis > pyrimidine phosphatase (PyrP) (2):
Lsat_1_v5_gn_3_7240, Lsat_1_v5_gn_6_6461

Coenzyme metabolism > FMN/FAD biosynthesis > lumazine synthase (RibE) (2):
- Lsat_1_v5_gn_8_33320
- Lsat_1_v5_gn_8_33340

Coenzyme metabolism > FMN/FAD biosynthesis > riboflavin synthase (RibC) (3):
- Lsat_1_v5_gn_4_42240
- Lsat_1_v5_gn_4_70021
- Lsat_1_v5_gn_3_37280

Coenzyme metabolism > FMN/FAD biosynthesis > riboflavin kinase (1):
- Lsat_1_v5_gn_7_19661

Identifier: 7.10
Parent bin: Coenzyme metabolism
Child terms with annotated genes: Coenzyme metabolism > FMN/FAD biosynthesis > ribitol kinase (1); Coenzyme metabolism > FMN/FAD biosynthesis > FMN hydrolase (1); Coenzyme metabolism > FMN/FAD biosynthesis > FAD synthetase (RibF) (1); Coenzyme metabolism > FMN/FAD biosynthesis > FAD pyrophosphatase (1); Coenzyme metabolism > FMN/FAD biosynthesis > monofunctional GTP cyclohydrolase II (RibA) (1); Coenzyme metabolism > FMN/FAD biosynthesis > bifunctional GTP cyclohydrolase II (RibA) and DHBP synthase (RibB) (3); Coenzyme metabolism > FMN/FAD biosynthesis > pyrimidine deaminase (PyrD) (1); Coenzyme metabolism > FMN/FAD biosynthesis > pyrimidine reductase (PyrR) (3); Coenzyme metabolism > FMN/FAD biosynthesis > pyrimidine phosphatase (PyrP) (2); Coenzyme metabolism > FMN/FAD biosynthesis > lumazine synthase (RibE) (2); Coenzyme metabolism > FMN/FAD biosynthesis > riboflavin synthase (RibC) (3); Coenzyme metabolism > FMN/FAD biosynthesis > riboflavin kinase (1)
